# Base excision repair - Mirounga leonina (Southern elephant seal)
KEGG pathway mlx03410
Organism: Mirounga leonina (Southern elephant seal) (Eukaryotes > Animals > Mammals > Carnivora)
Derived from the reference map by orthology, which does not show that the pathway is active here.
Class: Genetic Information Processing > Replication and repair

Genes
POLE (118018354): DNA polymerase epsilon catalytic subunit A [K02324; EC 2.7.7.7]
POLE2 (118002591): DNA polymerase epsilon subunit 2 isoform X1 [K02325; EC 2.7.7.7]
POLE3 (118017783): DNA polymerase epsilon subunit 3 [K02326; EC 2.7.7.7]
POLD1 (117998263): DNA polymerase delta catalytic subunit isoform X1 [K02327; EC 2.7.7.7]
POLD2 (118024492): DNA polymerase delta subunit 2 isoform X1 [K02328]
POLB (118009920): DNA polymerase beta [K02330; EC 2.7.7.7, 4.2.99.-]
POLG (118023047): DNA polymerase gamma 1 [K02332; EC 2.7.7.7]
POLG2 (118024365): DNA polymerase gamma 2 [K02333]
POLD3 (118003909): DNA polymerase delta subunit 3 isoform X1 [K03504]
POLD4 (118016122): DNA polymerase delta subunit 4 isoform X1 [K03505]
118001358: DNA polymerase epsilon subunit 4 [K03506; EC 2.7.7.7]
POLE4 (118007935): DNA polymerase epsilon subunit 4 isoform X1 [K03506; EC 2.7.7.7]
POLL (118025220): DNA polymerase lambda [K03512; EC 2.7.7.7, 4.2.99.-]
MUTYH (118019484): A/G-specific adenine glycosylase [K03575; EC 3.2.2.31]
118007466: uracil-DNA glycosylase [K03648; EC 3.2.2.27]
UNG (118018584): uracil-DNA glycosylase [K03648; EC 3.2.2.27]
MPG (118021645): DNA-3-methyladenine glycosylase [K03652; EC 3.2.2.21]
OGG1 (118006020): N-glycosylase/DNA lyase [K03660; EC 3.2.2.-, 4.2.99.18]
FEN1 (118015925): flap endonuclease 1 [K04799; EC 3.1.-.-]
PCNA (118011269): proliferating cell nuclear antigen [K04802]
PARG (118022898): poly(ADP-ribose) glycohydrolase [K07759; EC 3.2.1.143]
PNKP (117998291): bifunctional polynucleotide phosphatase/kinase [K08073; EC 3.1.3.32, 2.7.1.78]
NEIL1 (118003148): endonuclease VIII-like 1 [K10567; EC 3.2.2.-, 4.2.99.18]
NEIL2 (118022142): endonuclease VIII-like 2 [K10568; EC 3.2.2.-, 4.2.99.18]
NEIL3 (118010092): endonuclease VIII-like 3 [K10569; EC 3.2.2.-, 4.2.99.18]
117998211: DNA ligase 1 [K10747; EC 6.5.1.1, 6.5.1.6, 6.5.1.7]
RFC1 (118010607): replication factor C subunit 1 isoform X1 [K10754]
RFC2 (117999504): replication factor C subunit 2 isoform X1 [K10755]
RFC4 (118006924): replication factor C subunit 4 isoform X1 [K10755]
RFC3 (118009517): replication factor C subunit 3 [K10756]
118011072: LOW QUALITY PROTEIN: replication factor C subunit 3-like [K10756]
RFC5 (118018522): replication factor C subunit 5 isoform X1 [K10756]
APEX1 (118002963): AP endonuclease 1 [K10771; EC 3.1.11.2]
NTHL1 (118021718): endonuclease III [K10773; EC 3.2.2.-, 4.2.99.18]
LIG3 (118024616): DNA ligase 3 [K10776; EC 6.5.1.1]
PARP2 (118003160): poly [ADP-ribose] polymerase 2 [K10798, K28005; EC 2.4.2.-, 2.4.2.30]
PARP3 (118005145): LOW QUALITY PROTEIN: protein mono-ADP-ribosyltransferase PARP3 [K10798; EC 2.4.2.-]
PARP4 (118009612): protein mono-ADP-ribosyltransferase PARP4 [K10798; EC 2.4.2.-]
SMUG1 (118008765): single-strand selective monofunctional uracil DNA glycosylase [K10800; EC 3.2.2.-]
MBD4 (118005851): methyl-CpG-binding domain protein 4 [K10801; EC 3.2.2.-]
118007649: high mobility group protein B1-like [K10802]
HMGB1 (118009539): high mobility group protein B1 [K10802]
118012577: high mobility group protein B1-like [K10802]
XRCC1 (117998080): DNA-repair protein XRCC1 [K10803]
TDP1 (118002038): tyrosyl-DNA phosphodiesterase 1 [K10862; EC 3.1.4.-]
APTX (118018030): aprataxin [K10863; EC 3.6.1.70, 3.6.1.71, 3.6.1.72]
ADPRS (118019693): poly(ADP-ribose) glycohydrolase ARH3 [K11687; EC 3.2.1.143]
TDG (117998803): thymine-DNA glycosylase [K20813; EC 3.2.2.29]
PARP1 (118013019): poly [ADP-ribose] polymerase 1 [K24070; EC 2.4.2.30]
